sulfate activation for sulfonation

Organism: Tarenaya hassleriana
Source: SpiderflowerCyc enzyme list, placed on PMN pathways by enzyme name (computationally predicted pathway/genome database)

Identifier: PWY-5340
Synonyms: sulfation pathway
Pathway class: Sulfur Compound Metabolism; Metabolite Activation
Evidence in the reference record: experimental

Summary (from the reference record of this pathway):
General Background The sulfonation of biological compounds (sulfoconjugation) is a fundamental metabolic process, in which a sulfate group is added to an oxygen moiety to form a sulfate ester bond. The sulfonation of biomolecules occurs widely and results in a dramatic change in the physicochemical property of the sulfonated compounds. Sulfonated macromolecules such as a glycosaminoglycan, heparin or a glucosinolate are involved in many important processes, such as cell adhesion, hemostasis, the viscoelastic properties of connective tissue, and plant defense mechanisms. The sulfonation of tyrosine residues has been established as a post-translational modification for many secretory and membrane proteins (see MONOMER-12487) and sulfated versions of lipids such as sphingolipids and galactoglycerolipids are found in the brain, peripheral nerves, and reproductive tissues of mammals. In addition, sulfoconjugation is important in the biotransformation of many low molecular weight compounds such as neurotransmitters and hormones, including catecholamines, iodothyronines, and steroids, and in the production of plant secondary metabolites, such as glucosinolates. Another role for sulfonation is the detoxification and removal of drugs and xenobiotics compounds [PMID 9668121]. About This Pathway In the course of sulfonation, inorganic sulfate must be activated prior to being transferred to an acceptor molecule [PMID 13851709]. In many organisms, including plants and mammals, 3'-phosphoadenylyl-sulfate (PAPS) is used as the universal sulfonate donor for all sulfotransferase reactions [PMID 13575436, 6107250]. The activation of inorganic sulfate to form PAPS is achieved by the concerted action of two enzymes. The first step is catalyzed by CPLX0-7428 (also known as ATP-sulfurylase) and involves the reaction of inorganic sulfate with ATP to form adenosine 5'-phosphosulfate (APS) and inorganic pyrophosphate (PPi). This enzyme has an unfavorable equilibrium (Keq ~ 10^-7 M) in the direction of APS formation, and it has been postulated that the reaction is driven by the hydrolysis of PPi by a ubiquitous inorganic pyrophosphatase [PMID 2821345]. In Escherichia coli K12 it was found that the enzymes couples the formation of APS to hydrolysis of GTP [PMID 8117661]. The second step is catalyzed by CPLX0-7428 and involves the reaction of APS with ATP to form PAPS and ADP. It should be mentioned that in plants most of the APS is used for biosynthesis of L-cysteine and L-methionine via the further reduction of APS to sulfide (see sulfate reduction II (assimilatory)). In mammals, however, all of the APS is converted to PAPS and used for sulfonation. In bacteria, fungi, yeast and plants the two enzymes are found as separate polypeptide chains. In mammals the enzymes are physically linked on a single bifunctional protein [PMID 8180221]. For an extensive list of sulfonation reactions using 3'-phosphoadenylyl-sulfate, please look at that compound's page.

Reactions in order:
1. H+ + sulfate + ATP => adenosine 5'-phosphosulfate + diphosphate (EC 2.7.7.4; SULFATE-ADENYLYLTRANS-RXN)
   enzyme: sulfate adenylyltransferase, encoded by LOC104811388, LOC104824680, LOC104801107, LOC104804720, LOC104805012, LOC104808578
2. adenosine 5'-phosphosulfate + ATP => H+ + 3'-phosphoadenylyl-sulfate + ADP (EC 2.7.1.25; ADENYLYLSULFKIN-RXN)
   enzyme: adenylyl-sulfate kinase, encoded by LOC104819529, LOC104820774, LOC104821201, LOC104824878, LOC104807216

Genes (11): LOC104811388, LOC104824680, LOC104801107, LOC104804720, LOC104805012, LOC104808578, LOC104819529, LOC104820774, LOC104821201, LOC104824878, LOC104807216
